Nucleotide Metabolism in Actinokineospora spheciospongiae EG49
Subsystem of EMBL GEMs Actinokineospora spheciospongiae EG49, a genome-scale metabolic model of Actinokineospora spheciospongiae EG49. It holds 3 reactions and 3 genes.
The model file names no subsystems; reactions are grouped by the subsystem or pathway that their identifiers have in BiGG, VMH, KEGG or MetaCyc, so a group may be only a fragment of its pathway.

- AMP + Inorganic triphosphate <=> ADP + Diphosphate in the cytosol. Adenylate kinase (Inorganic triphosphate) (EC 2.7.4.3), encoded by WP_035279559.1.
- ATP + Ammonium + UTP => ADP + CTP + 2 H+ + Phosphate in the cytosol. CTP synthase  NH3 (EC 6.3.4.2), encoded by WP_035286072.1.
- H+ + H2O + 5-Methylcytosine <=> Ammonium + Thymine in the cytosol. 5-Methylcytosine aminohydrolase (EC 3.5.4.1), encoded by WP_035282064.1.

Genes: WP_035279559.1, WP_035286072.1, WP_035282064.1